Organism: Cucumis sativus L.
Source: MapMan bin assignment (PLAZA 5.0)

Genes assigned to this bin (1):
- CsaV3_6G046260

MapMan bin: Cytoskeleton organisation > actin and tubulin folding > post-CCT Tubulin folding pathway > tubulin folding cofactor (ARL2)
Identifier: 20.3.3.2
Parent bin: Cytoskeleton organisation > actin and tubulin folding > post-CCT Tubulin folding pathway
